Coenzyme A biosynthesis in Alteromonas profundi

Class: Cofactor biosynthesis. Proteins placed by automatic annotation (unreviewed entries).

Sub-pathway: CoA from (R)-pantothenate
Step 1 of 5: pantothenate kinase (EC 2.7.1.33). Genes: coaX (GTH32_18890, A0A7X5RN57)
  (R)-pantothenate + ATP = (R)-4'-phosphopantothenate + ADP + H(+) [RHEA:16373]
Step 3 of 5: phosphopantothenoylcysteine decarboxylase (EC 4.1.1.36); phosphopantothenate--cysteine ligase (CTP) (EC 6.3.2.5). Genes: coaBC (GTH32_04905, A0A7X5LJI9)
  N-[(R)-4-phosphopantothenoyl]-L-cysteine + H(+) = (R)-4'-phosphopantetheine + CO2 [RHEA:16793]
  (R)-4'-phosphopantothenate + L-cysteine + CTP = N-[(R)-4-phosphopantothenoyl]-L-cysteine + CMP + diphosphate + H(+) [RHEA:19397]
Step 4 of 5: pantetheine-phosphate adenylyltransferase (EC 2.7.7.3). Genes: coaD (GTH32_04840, A0A7X5RKD6)
  (R)-4'-phosphopantetheine + ATP + H(+) = 3'-dephospho-CoA + diphosphate [RHEA:19801]
Step 5 of 5: dephospho-CoA kinase (EC 2.7.1.24). Genes: coaE (GTH32_03060, A0A7X5LIU3)
  3'-dephospho-CoA + ATP = ADP + CoA + H(+) [RHEA:18245]
